SRR22360817_bin.21 (ParkinsonLab/Chicken_microbiome): fatty acid salvage
Organism: Candidatus Gallimonas intestinavium
33 reactions and 1 gene.

- ATP + CoA + Butyrate -> H+ + AMP + PPi + Butyryl-CoA in the cytosol. Butanoate:CoA ligase (AMP-forming) (EC 6.2.1.2, 6.2.1.3), encoded by k141_139672_25353_26813. KEGG R01176; MetaNetX MNXR106852.
- ATP + CoA + Palmitate -> H+ + AMP + PPi + Palmitoyl-CoA in the cytosol. Palmitate:CoA ligase (AMP-forming) (EC 6.2.1.2, 6.2.1.3), encoded by k141_139672_25353_26813. KEGG R01280; MetaNetX MNXR99153.
- ATP + CoA + fa1 -> AMP + PPi + fa1coa in the cytosol. FACOAL140(ISO) (EC 6.2.1.2, 6.2.1.3), encoded by k141_139672_25353_26813.
- ATP + CoA + fa4 -> AMP + PPi + fa4coa in the cytosol. FACOAL150(anteiso) (EC 6.2.1.2, 6.2.1.3), encoded by k141_139672_25353_26813.
- ATP + CoA + fa3 -> AMP + PPi + fa3coa in the cytosol. FACOAL150(ISO) (EC 6.2.1.2, 6.2.1.3), encoded by k141_139672_25353_26813.
- ATP + CoA + fa6 -> AMP + PPi + fa6coa in the cytosol. FACOAL160(ISO) (EC 6.2.1.2, 6.2.1.3), encoded by k141_139672_25353_26813.
- ATP + CoA + fa12 -> AMP + PPi + fa12coa in the cytosol. FACOAL170(anteiso) (EC 6.2.1.2, 6.2.1.3), encoded by k141_139672_25353_26813.
- ATP + CoA + fa11 -> AMP + PPi + fa11coa in the cytosol. FACOAL170(ISO) (EC 6.2.1.2, 6.2.1.3), encoded by k141_139672_25353_26813.
- ATP + CoA + Myristic acid -> H+ + AMP + PPi + Myristoyl-CoA in the cytosol. acyl-coenzyme A ligase (EC 6.2.1.2, 6.2.1.3), encoded by k141_139672_25353_26813.
- ATP [cytosol] + CoA [cytosol] + H+ [extracellular space] + Decanoate [extracellular space] -> 2 H+ [cytosol] + AMP [cytosol] + PPi [cytosol] + Decanoyl-CoA [cytosol]. fatty-acid-CoA ligase (decanoate transport via vectoral Co-A coupling) (EC 6.2.1.2, 6.2.1.3), encoded by k141_139672_25353_26813.
- ATP [cytosol] + CoA [cytosol] + H+ [extracellular space] + ddca [extracellular space] -> 2 H+ [cytosol] + AMP [cytosol] + PPi [cytosol] + Lauroyl-CoA [cytosol]. fatty-acid-CoA ligase (dodecanoate transport via vectoral Co-A coupling) (EC 6.2.1.2, 6.2.1.3), encoded by k141_139672_25353_26813.
- ATP [cytosol] + CoA [cytosol] + H+ [extracellular space] + Myristic acid [extracellular space] -> 2 H+ [cytosol] + AMP [cytosol] + PPi [cytosol] + Myristoyl-CoA [cytosol]. fatty-acid-CoA ligase (tetradecanoate transport via vectoral Co-A coupling) (EC 6.2.1.2, 6.2.1.3), encoded by k141_139672_25353_26813.
- ATP [cytosol] + CoA [cytosol] + H+ [extracellular space] + tetradecenoate [extracellular space] -> H+ [cytosol] + AMP [cytosol] + PPi [cytosol] + Tetradecenoyl-CoA [cytosol]. fatty-acid-CoA ligase (tetradecenoate transport via vectoral Co-A coupling) (EC 6.2.1.2, 6.2.1.3), encoded by k141_139672_25353_26813.
- ATP [cytosol] + CoA [cytosol] + H+ [extracellular space] + Palmitate [extracellular space] -> 2 H+ [cytosol] + AMP [cytosol] + PPi [cytosol] + Palmitoyl-CoA [cytosol]. fatty-acid-CoA ligase (hexadecanoate transport via vectoral Co-A coupling) (EC 6.2.1.2, 6.2.1.3), encoded by k141_139672_25353_26813.
- ATP [cytosol] + CoA [cytosol] + H+ [extracellular space] + hexadecenoate [extracellular space] -> H+ [cytosol] + AMP [cytosol] + PPi [cytosol] + Hexadecenoyl-CoA [cytosol]. fatty-acid-CoA ligase (hexadecenoate transport via vectoral Co-A coupling) (EC 6.2.1.2, 6.2.1.3), encoded by k141_139672_25353_26813.
- ATP [cytosol] + CoA [cytosol] + H+ [extracellular space] + ocdca [extracellular space] -> 2 H+ [cytosol] + AMP [cytosol] + PPi [cytosol] + strcoa [cytosol]. fatty-acid-CoA ligase (octadecanoate transport via vectoral Co-A coupling) (EC 6.2.1.2, 6.2.1.3), encoded by k141_139672_25353_26813.
- ATP [cytosol] + CoA [cytosol] + H+ [extracellular space] + octadecenoate [extracellular space] -> H+ [cytosol] + AMP [cytosol] + PPi [cytosol] + Octadecenoyl-CoA [cytosol]. fatty-acid-CoA ligase (octadecenoate transport via vectoral Co-A coupling) (EC 6.2.1.2, 6.2.1.3), encoded by k141_139672_25353_26813.
- ATP [cytosol] + CoA [cytosol] + H+ [extracellular space] + Hexanoate [extracellular space] -> 2 H+ [cytosol] + AMP [cytosol] + PPi [cytosol] + Hexanoyl-CoA [cytosol]. fatty-acid-CoA ligase (hexanoate transport via vectoral Co-A coupling) (EC 6.2.1.2, 6.2.1.3), encoded by k141_139672_25353_26813.
- ATP [cytosol] + CoA [cytosol] + H+ [extracellular space] + octanoate [extracellular space] -> 2 H+ [cytosol] + AMP [cytosol] + PPi [cytosol] + Octanoyl-CoA [cytosol]. fatty-acid-CoA ligase (octanoate transport via vectoral Co-A coupling) (EC 6.2.1.2, 6.2.1.3), encoded by k141_139672_25353_26813.
- ATP + CoA + octanoate -> H+ + AMP + PPi + Octanoyl-CoA in the cytosol. octanoyl-CoA ligase (EC 6.2.1.2, 6.2.1.3), encoded by k141_139672_25353_26813. MetaNetX MNXR99205.
- ATP + CoA + octadecynoate -> AMP + PPi + Octadecynoyl-CoA in the cytosol. fatty-acid--CoA ligase (octadecynoate) (EC 6.2.1.2, 6.2.1.3), encoded by k141_139672_25353_26813.
- ATP + CoA + ocdca -> H+ + AMP + PPi + strcoa in the cytosol. acyl-coenzyme A ligase (EC 6.2.1.2, 6.2.1.3), encoded by k141_139672_25353_26813. MetaNetX MNXR99164.
- ATP + CoA + ddca -> H+ + AMP + PPi + Lauroyl-CoA in the cytosol. acyl-coenzyme A ligase (EC 6.2.1.2, 6.2.1.3), encoded by k141_139672_25353_26813. MetaNetX MNXR120051.
- ATP + CoA + Decanoate -> H+ + AMP + PPi + Decanoyl-CoA in the cytosol. fatty-acid--CoA ligase (decanoate), peroxisomal (EC 6.2.1.2, 6.2.1.3), encoded by k141_139672_25353_26813. MetaNetX MNXR118203.
- ATP + CoA + Fatty acid (Iso-C16:1) <-> H+ + AMP + PPi + Iso-C16:1 CoA in the cytosol. fatty-acid--CoA ligase (Iso-C16:1) (EC 6.2.1.2, 6.2.1.3), encoded by k141_139672_25353_26813.
- ATP + CoA + Fatty acid (Anteiso-C17:1) <-> H+ + AMP + PPi + Anteiso-C17:1 CoA in the cytosol. fatty-acid--CoA ligase (anteiso-C17:1) (EC 6.2.1.2, 6.2.1.3), encoded by k141_139672_25353_26813.
- ATP + CoA + Fatty acid (Iso-C17:1) <-> H+ + AMP + PPi + Iso-C17:1 CoA in the cytosol. fatty-acid--CoA ligase (Iso-C17:1) (EC 6.2.1.2, 6.2.1.3), encoded by k141_139672_25353_26813.
- ATP + CoA + fa1 -> AMP + PPi + Iso-C14:0 CoA in the cytosol. fatty-acid--CoA ligase (Iso-C14:0) (EC 6.2.1.2, 6.2.1.3), encoded by k141_139672_25353_26813.
- ATP + CoA + fa4 -> AMP + PPi + Anteiso-C15:0 CoA in the cytosol. fatty-acid--CoA ligase (anteiso-C15:0) (EC 6.2.1.2, 6.2.1.3), encoded by k141_139672_25353_26813.
- ATP + CoA + fa3 -> AMP + PPi + Iso-C15:0 CoA in the cytosol. fatty-acid--CoA ligase (Iso-C15:0) (EC 6.2.1.2, 6.2.1.3), encoded by k141_139672_25353_26813.
- ATP + CoA + fa6 -> AMP + PPi + Iso-C16:0 CoA in the cytosol. fatty-acid--CoA ligase (Iso-C16:0) (EC 6.2.1.2, 6.2.1.3), encoded by k141_139672_25353_26813.
- ATP + CoA + fa11 -> AMP + PPi + Iso-C17:0 CoA in the cytosol. fatty-acid--CoA ligase (Iso-C17:0) (EC 6.2.1.2, 6.2.1.3), encoded by k141_139672_25353_26813.
- ATP + CoA + Oleate -> H+ + AMP + PPi + cis-octadec-9-enoyl-coa in the cytosol. acyl coa transferase (c18:1(c9)) (EC 6.2.1.2, 6.2.1.3), encoded by k141_139672_25353_26813. MetaNetX MNXR122919.